L-threonine biosynthesis in Sphingomonas koreensis

Class: Amino-acid biosynthesis. Proteins placed by automatic annotation (unreviewed entries).

Sub-pathway: L-threonine from L-aspartate
Step 1 of 5: aspartate kinase (EC 2.7.2.4). Genes: BRX40_05055 (A0A1L6J7U2)
  L-aspartate + ATP = 4-phospho-L-aspartate + ADP [RHEA:23776]
Step 2 of 5: aspartate-semialdehyde dehydrogenase (EC 1.2.1.11). Genes: asd (BRX40_16405, A0A1L6JD96)
  L-aspartate 4-semialdehyde + phosphate + NADP(+) = 4-phospho-L-aspartate + NADPH + H(+) [RHEA:24284]
Step 4 of 5: homoserine kinase (EC 2.7.1.39). Genes: thrB (BRX40_20215, A0A1L6JEV3)
  L-homoserine + ATP = O-phospho-L-homoserine + ADP + H(+) [RHEA:13985]
Step 5 of 5: threonine synthase (EC 4.2.3.1). Genes: BRX40_02780 (A0A1L6J6F7), BRX40_07185 (A0A1L6J8E6)
  O-phospho-L-homoserine + H2O = L-threonine + phosphate [RHEA:10840]

Not placed at a step:
Other members. Genes: BRX40_01140 (A0A1L6J6Q3)
